Aromatic Compounds Degradation, B Ketoadipate pathway in Salimicrobium flavidum DSM 23127
Subsystem of EMBL GEMs Salimicrobium flavidum DSM 23127, a genome-scale metabolic model of Salimicrobium flavidum DSM 23127. It holds 6 reactions and 2 genes.
The model file names no subsystems; reactions are grouped by the subsystem or pathway that their identifiers have in BiGG, VMH, KEGG or MetaCyc, so a group may be only a fragment of its pathway.

1. 4 hydroxybenzoate NADPHoxygen oxidoreductase  3 hydroxylating, EC 1.14.13.33
   4-Hydroxybenzoate + H+ + NADPH + O2 => H2O + NADP+ + 3,4-Dihydroxybenzoate  (cytosol)

2. Protocatechuate 3 4 dioxygenase, EC 1.13.11.3
   O2 + 3,4-Dihydroxybenzoate => 2 H+ + Cis,cis-Butadiene-1,2,4-tricarboxylate  (cytosol)

3. MUCCY kt, EC 5.5.1.2
   H+ + Cis,cis-Butadiene-1,2,4-tricarboxylate => 4-Carboxymuconolactone  (cytosol)

4. 4CMLCL kt, EC 4.1.1.44
   H+ + 4-Carboxymuconolactone => CO2 + 5-Oxo-4,5-dihydrofuran-2-acetate  (cytosol)
   Genes: WP_076557498.1

5. 3-oxoadipate enol-lactone hydrolase, EC 3.1.1.24
   H2O + 5-Oxo-4,5-dihydrofuran-2-acetate => H+ + 3-Oxoadipate  (cytosol)
   Genes: WP_076559680.1

6. 3-oxoadipate CoA-transferase, EC 2.8.3.6
   Succinyl-CoA + 3-Oxoadipate => 3-Oxoadipyl-CoA + Succinate  (cytosol)